Pathway: Phenylalanine, tyrosine and tryptophan biosynthesis - Devosia rhodophyticola
KEGG pathway drp00400
Organism: Devosia rhodophyticola (Prokaryotes > Bacteria > Alphaproteobacteria > Devosia)
Projected from a reference pathway through KEGG orthologs, so not all of it need apply to this organism.
Class: Metabolism > Amino acid metabolism

[Shikimate pathway, phosphoenolpyruvate + erythrose-4P => chorismate (module M00022, complete in this genome)]
Step 1: Phosphoenolpyruvate + D-Erythrose 4-phosphate => 2-Dehydro-3-deoxy-D-arabino-heptonate 7-phosphate. Phosphoenolpyruvate + D-Erythrose 4-phosphate + H2O <=> 2-Dehydro-3-deoxy-D-arabino-heptonate 7-phosphate + Orthophosphate (R01826, EC 2.5.1.54). Catalysed by 3-deoxy-7-phosphoheptulonate synthase: PSQ90_02480, PSQ90_12410.
Step 2: 2-Dehydro-3-deoxy-D-arabino-heptonate 7-phosphate => 3-Dehydroquinate. 2-Dehydro-3-deoxy-D-arabino-heptonate 7-phosphate <=> 3-Dehydroquinate + Orthophosphate (R03083, EC 4.2.3.4). Catalysed by 3-dehydroquinate synthase: aroB (PSQ90_10210).
Step 3: 3-Dehydroquinate <=> 3-Dehydroshikimate. 3-Dehydroquinate <=> 3-Dehydroshikimate + H2O (R03084, EC 4.2.1.10). Catalysed by 3-dehydroquinate dehydratase II: aroQ (PSQ90_15580).
Step 4: 3-Dehydroshikimate <=> Shikimate. Shikimate + NADP+ <=> 3-Dehydroshikimate + NADPH + H+ (R02413, EC 1.1.1.25). Catalysed by shikimate dehydrogenase: PSQ90_08155.
Step 5: Shikimate => Shikimate 3-phosphate. ATP + Shikimate <=> ADP + Shikimate 3-phosphate (R02412, EC 2.7.1.71). Catalysed by shikimate kinase: PSQ90_10205.
Step 6: Shikimate 3-phosphate <=> 5-O-(1-Carboxyvinyl)-3-phosphoshikimate. Phosphoenolpyruvate + Shikimate 3-phosphate <=> Orthophosphate + 5-O-(1-Carboxyvinyl)-3-phosphoshikimate (R03460, EC 2.5.1.19). Catalysed by 3-phosphoshikimate 1-carboxyvinyltransferase: PSQ90_06965, PSQ90_15685.
Step 7: 5-O-(1-Carboxyvinyl)-3-phosphoshikimate => Chorismate. 5-O-(1-Carboxyvinyl)-3-phosphoshikimate <=> Chorismate + Orthophosphate (R01714, EC 4.2.3.5). Catalysed by chorismate synthase: aroC (PSQ90_12625).

[Phenylalanine biosynthesis, chorismate => phenylpyruvate => phenylalanine (module M00024, partly present)]
Step 1: Chorismate <=> Prephenate. Reaction R01715. No gene is listed for this step.
Step 2: Prephenate => Phenylpyruvate. Prephenate <=> Phenylpyruvate + H2O + CO2 (R01373, EC 4.2.1.51). Catalysed by prephenate dehydratase: PSQ90_04745.
Step 3: Phenylpyruvate <=> L-Phenylalanine. L-Phenylalanine + 2-Oxoglutarate <=> Phenylpyruvate + L-Glutamate (R00694, EC 2.6.1.1, 2.6.1.57, 2.6.1.9). Catalysed by aspartate aminotransferase: PSQ90_12700; histidinol-phosphate aminotransferase: PSQ90_09750; aromatic-amino-acid transaminase: PSQ90_04070.

[Tyrosine biosynthesis, chorismate => HPP => tyrosine (module M00025, partly present)]
Step 1: Chorismate <=> Prephenate. Reaction R01715. No gene is listed for this step.
Step 2: Prephenate <=> 3-(4-Hydroxyphenyl)pyruvate. Prephenate + NAD+ <=> 3-(4-Hydroxyphenyl)pyruvate + CO2 + NADH + H+ (R01728, EC 1.3.1.12). Catalysed by cyclohexadieny/prephenate dehydrogenase: PSQ90_09755.
Step 3: 3-(4-Hydroxyphenyl)pyruvate <=> L-Tyrosine. L-Tyrosine + 2-Oxoglutarate <=> 3-(4-Hydroxyphenyl)pyruvate + L-Glutamate (R00734, EC 2.6.1.1, 2.6.1.57, 2.6.1.9). Catalysed by aspartate aminotransferase: PSQ90_12700; histidinol-phosphate aminotransferase: PSQ90_09750; aromatic-amino-acid transaminase: PSQ90_04070.

[Tyrosine biosynthesis, chorismate => arogenate => tyrosine (module M00040, partly present)]
Step 1: Chorismate <=> Prephenate. Reaction R01715. No gene is listed for this step.
Step 2: Prephenate => L-Arogenate. Oxaloacetate + L-Arogenate <=> L-Aspartate + Prephenate (R01731, EC 2.6.1.57). Catalysed by aromatic-amino-acid transaminase: PSQ90_04070.
Step 3: L-Arogenate => L-Tyrosine. L-Arogenate + NAD+ <=> L-Tyrosine + CO2 + NADH + H+ (R00732, EC 1.3.1.43). Catalysed by cyclohexadieny/prephenate dehydrogenase: PSQ90_09755.

[Further reactions]
  Chorismate => Anthranilate. Chorismate + Ammonia <=> Anthranilate + Pyruvate + H2O (R00985, EC 4.1.3.27). Catalysed by anthranilate synthase component II: PSQ90_16675.
  Chorismate => Anthranilate. Chorismate + L-Glutamine <=> Anthranilate + Pyruvate + L-Glutamate (R00986, EC 4.1.3.27). Catalysed by anthranilate synthase component II: PSQ90_16675.
  Anthranilate <=> N-(5-Phospho-D-ribosyl)anthranilate. N-(5-Phospho-D-ribosyl)anthranilate + Diphosphate <=> Anthranilate + 5-Phospho-alpha-D-ribose 1-diphosphate (R01073, EC 2.4.2.18). Catalysed by anthranilate phosphoribosyltransferase: trpD (PSQ90_16680).
  N-(5-Phospho-D-ribosyl)anthranilate <=> 1-(2-Carboxyphenylamino)-1-deoxy-D-ribulose 5-phosphate (R03509, EC 5.3.1.24). Catalysed by phosphoribosylanthranilate isomerase: PSQ90_07015.
  Indoleglycerol phosphate <=> L-Tryptophan. L-Serine + Indoleglycerol phosphate <=> L-Tryptophan + D-Glyceraldehyde 3-phosphate + H2O (R02722, EC 4.2.1.20). Catalysed by tryptophan synthase beta chain: trpB (PSQ90_07020).
  L-Arogenate => L-Phenylalanine. L-Arogenate <=> L-Phenylalanine + H2O + CO2 (R00691, EC 4.2.1.51). Catalysed by prephenate dehydratase: PSQ90_04745.
  Indoleglycerol phosphate <=> Indole. Indoleglycerol phosphate <=> Indole + D-Glyceraldehyde 3-phosphate (R02340, EC 4.2.1.20). Catalysed by tryptophan synthase beta chain: trpB.
  Indole => L-Tryptophan. L-Serine + Indole <=> L-Tryptophan + H2O (R00674, EC 4.2.1.20). Catalysed by tryptophan synthase beta chain: trpB.

[Modules complete in this genome]
  Shikimate pathway, phosphoenolpyruvate + erythrose-4P => chorismate (M00022)
